Type V secretion system in Lonsdalea britannica 477

Genome GCF_003515985.1 (Gammaproteobacteria); 2 of 4 orthologous groups present.

- FhaC, Two-partner (type Vb) secretion system  protein, HlyB/FhaC/ShlB/HecB family (COG2831): CKQ53_RS08920 (WP_244201043.1, 546 aa)
- TamB, Autotransporter translocation and assembly protein TamB (COG2911): CKQ53_RS01950 (WP_118894591.1, 1283 aa), CKQ53_RS08925 (WP_118894906.1, 3586 aa)
Not found in this genome: Hia (COG5295), EstA (COG5571)
